Organism: Gossypium hirsutum
Source: MapMan bin assignment (PLAZA 5.0)

Genes assigned to this bin (2):
- Gohir.A10G025600
- Gohir.D10G026300

MapMan bin: Cell cycle organisation > mitosis and meiosis > meiotic recombination > meiotic initiation > chromosome axis protein (ASY4)
Identifier: 13.3.5.1.6
Parent bin: Cell cycle organisation > mitosis and meiosis > meiotic recombination > meiotic initiation
